ammonia assimilation cycle I

Organism: Arabidopsis lyrata
Source: AlyrataCyc enzyme list, placed on PMN pathways by enzyme name (computationally predicted pathway/genome database)

Identifier: PWY-6963
Synonyms: GS/GOGAT pathway
Pathway class: Ammonia Assimilation
Part of: superpathway of ammonia assimilation (plants)
Sub-pathways: L-glutamine biosynthesis I; L-glutamate biosynthesis IV
Evidence in the reference record: computational

Summary (from the reference record of this pathway):
The primary nitrogen assimilation routes in photosynthetic eukaryotes and prokaryotes are nitrogen fixation, nitrate assimilation, and ammonia assimilation. Ammonia is liberated by photorespiration, protein and amino acid metabolism, and the breakdown of nitrogen transport compounds. The rate of ammonia generation during photorespiration is about 10 times the rate of nitrate assimilation. The ammonia released from photorespiration is immediately re-assimilated via the ammonia assimilation cycle. The net result of this cycle is the conversion of one molecule of ammonia to one molecule of glutamate at the expense of one ATP molecule. The pathway includes two steps catalyzed by glutamine synthetase (GS) and glutamate synthase (also known as glutamine oxoglutarate aminotansferase or GOGAT), and thus is often referred to as the GS/GOGAT pathway. Two types of GOGAT are known in photosynthetic organisms - NADH-dependent, and ferredoxin-dependent. NADH-GOGAT is found in the nucleus of vascular plants, fungi, and diatoms. The ferredoxin-dependent enzyme is only found in Cyanobacteria and photosynthetic eukaryotes (see ammonia assimilation cycle II). An NADPH-dependent version of GOGAT is found in non-photosynthetic bacteria and archaea (see ammonia assimilation cycle III).

Steps:
[L-glutamine biosynthesis I]
1. ammonium + L-glutamate + ATP => H+ + L-glutamine + ADP + phosphate (EC 6.3.1.2; GLUTAMINESYN-RXN)
   enzyme: glutamine synthetase, encoded by AL3G30980, AL6G39010, AL6G27540, AL6G45820, AL6G34480, AL1G55330, AL4G20360, AL2G23890, AL5G34060, AL1G55110, AL7G46360, AL7G51840, AL7G44490
[L-glutamate biosynthesis IV]
2. L-glutamine + 2-oxoglutarate + NADH + H+ => 2 L-glutamate + NAD+ (EC 1.4.1.14; GLUTAMATE-SYNTHASE-NADH-RXN)
   enzyme: glutamate synthase, encoded by AL8G28160

Genes (14): AL3G30980, AL6G39010, AL6G27540, AL6G45820, AL6G34480, AL1G55330, AL4G20360, AL2G23890, AL5G34060, AL1G55110, AL7G46360, AL7G51840, AL7G44490, AL8G28160
